Drug metabolism - cytochrome P450 - Protobothrops mucrosquamatus (Taiwan habu)
KEGG pathway pmur00982
Organism: Protobothrops mucrosquamatus (Taiwan habu) (Eukaryotes > Animals > Reptiles > Squamata)
Projected from a reference pathway through KEGG orthologs, so not all of it need apply to this organism.
Class: Metabolism > Xenobiotics biodegradation and metabolism

Reactions:
  Morphine (BAN) => Morphine-3-glucuronide. Morphine + UDP-glucuronate <=> Morphine-3-glucuronide + UDP (R08262, EC 2.4.1.17). Catalysed by glucuronosyltransferase: UGT1A1 (107294035), 107286748.
  Morphine (BAN) => Morphine-6-glucuronide. Morphine + UDP-glucuronate <=> Morphine-6-glucuronide + UDP (R08263, EC 2.4.1.17). Catalysed by glucuronosyltransferase: UGT1A1, 107286748.
  Codeine (USP) => Codeine-6-glucuronide. UDP-glucuronate + Codeine <=> UDP + Codeine-6-glucuronide (R08261, EC 2.4.1.17). Catalysed by glucuronosyltransferase: UGT1A1, 107286748.
  Tamoxifen (INN) => Tamoxifen N-oxide. Tamoxifen + Oxygen + NADPH + H+ <=> Tamoxifen N-oxide + NADP+ + H2O (R08266, EC 1.14.13.8). Catalysed by dimethylaniline monooxygenase (N-oxide forming) / hypotaurine monooxygenase: FMO5 (107297505), 107302865, 107302866, 107302868, 107302869, 107302881.
  Aldophosphamide => 4-Glutathionyl cyclophosphamide. Aldophosphamide + Glutathione <=> 4-Glutathionyl cyclophosphamide + H2O (R08280, EC 2.5.1.18). Catalysed by glutathione S-transferase: MGST3 (107292563), 107292610, 107292612, 107284677, 107284683, 107291832, 107291833, 107288542, 107288543, 107288545, 107288551, MGST1 (107291421), 107292166; glutathione S-transferase kappa 1: 107289971, 107289973; glutathione S-transferase P: GSTP1 (107290800).
  Aldophosphamide => Alcophosphamide. Aldophosphamide + NADH + H+ <=> Alcophosphamide + NAD+ (R08281, EC 1.1.1.1). Catalysed by S-(hydroxymethyl)glutathione dehydrogenase / alcohol dehydrogenase: 107288759; alcohol dehydrogenase 1/7: 107288760, 107288761, 107288762, 107288763.
  Aldophosphamide => Carboxyphosphamide. Aldophosphamide + NAD+ + H2O <=> Carboxyphosphamide + NADH + H+ (R08282, EC 1.2.1.5). Catalysed by aldehyde dehydrogenase (NAD(P)+): 107296165, 107296167, 107293630, 107296166.
  Aldophosphamide => Carboxyphosphamide. Aldophosphamide + NADP+ + H2O <=> Carboxyphosphamide + NADPH + H+ (R08283, EC 1.2.1.5). Catalysed by aldehyde dehydrogenase (NAD(P)+): 107296165, 107296167, 107293630, 107296166.
  2-Phenyl-1,3-propanediol monocarbamate => 3-Carbamoyl-2-phenylpropionaldehyde. 2-Phenyl-1,3-propanediol monocarbamate + NAD+ <=> 3-Carbamoyl-2-phenylpropionaldehyde + NADH + H+ (R08306, EC 1.1.1.1). Catalysed by S-(hydroxymethyl)glutathione dehydrogenase / alcohol dehydrogenase: 107288759; alcohol dehydrogenase 1/7: 107288760, 107288761, 107288762, 107288763.
  3-Carbamoyl-2-phenylpropionaldehyde => 3-Carbamoyl-2-phenylpropionic acid. 3-Carbamoyl-2-phenylpropionaldehyde + NAD+ + H2O <=> 3-Carbamoyl-2-phenylpropionic acid + NADH + H+ (R08307, EC 1.2.1.5). Catalysed by aldehyde dehydrogenase (NAD(P)+): 107296165, 107296167, 107293630, 107296166.
  4-Hydroxy-5-phenyltetrahydro-1,3-oxazin-2-one => 5-Phenyl-1,3-oxazinane-2,4-dione. 4-Hydroxy-5-phenyltetrahydro-1,3-oxazin-2-one + NAD+ <=> 5-Phenyl-1,3-oxazinane-2,4-dione + NADH + H+ (R08310, EC 1.1.1.1). Catalysed by S-(hydroxymethyl)glutathione dehydrogenase / alcohol dehydrogenase: 107288759; alcohol dehydrogenase 1/7: 107288760, 107288761, 107288762, 107288763.
  Didemethylcitalopram => Citalopram aldehyde. Didemethylcitalopram + H2O + Oxygen <=> Citalopram aldehyde + Ammonia + Hydrogen peroxide (R08348, EC 1.4.3.4). Catalysed by monoamine oxidase: MAOB (107297272), 107297273.
  Citalopram aldehyde => Citalopram propionic acid. Citalopram aldehyde + H2O + Oxygen <=> Citalopram propionic acid + Hydrogen peroxide (R08349, EC 1.2.3.1). Catalysed by aldehyde oxidase: AOX1 (107291766).
  Demethylcitalopram => Citalopram aldehyde. Demethylcitalopram + Oxygen + H2O <=> Citalopram aldehyde + Methylamine + Hydrogen peroxide (R08347, EC 1.4.3.4). Catalysed by monoamine oxidase: MAOB, 107297273.
  Citalopram (USP/INN) => Citalopram aldehyde. Citalopram + Oxygen + H2O <=> Citalopram aldehyde + Dimethylamine + Hydrogen peroxide (R08346, EC 1.4.3.4). Catalysed by monoamine oxidase: MAOB, 107297273.

Compounds on the reference map, across all species:
Acrolein; Morphine; Hydroxytamoxifen; Codeine; Chloroacetaldehyde; Carbamazepine; Ifosfamide; Lidocaine; Tamoxifen; Methadone; Valproic acid; Oxcarbazepine; 10-Hydroxycarbazepine; Dihydroxycarbazepine; Carbamazepine-10,11-epoxide; Felbamate; Citalopram; 4-Hydroxycyclophosphamide; 4-Ketocyclophosphamide; Aldophosphamide; Carboxyphosphamide; Phosphoramide mustard; Cyclophosphamide; Levomethadyl acetate; 2,6-Dimethylaniline; 4-Glutathionyl cyclophosphamide; Normorphine; alpha-Hydroxytamoxifen; Tamoxifen N-oxide; N-Desmethyltamoxifen; Endoxifen; N,N-Didesmethyltamoxifen; alpha-Hydroxy-N-desmethyltamoxifen; Dechloroethylcyclophosphamide; Alcophosphamide; Nornitrogen mustard; 4-Hydroxyifosfamide; 4-Ketoifosfamide; 2-Dechloroethylifosfamide; Aldoifosfamide; Carboxyifosfamide; Alcoifosfamide; Isophosphoramide mustard; 3-Hydroxylidocaine; Monoethylglycinexylidide; Glycinexylidide; 4-Hydroxy-2,6-dimethylaniline; 2-Amino-3-methylbenzoate; 3-Hydroxymonoethylglycinexylidide; Norcodeine; Codeine-6-glucuronide; Morphine-6-glucuronide; 2-Hydroxyfelbamate; p-Hydroxyfelbamate; 2-Phenyl-1,3-propanediol monocarbamate; 3-Carbamoyl-2-phenylpropionaldehyde; 3-Carbamoyl-2-phenylpropionic acid; Atropaldehyde; 4-Hydroxy-5-phenyltetrahydro-1,3-oxazin-2-one; 5-Phenyl-1,3-oxazinane-2,4-dione; 2-Hydroxycarbamazepine; 3-Hydroxycarbamazepine; 2,3-Dihydroxycarbamazepine; 2-Hydroxyiminostilbene; 2H-Dibenz[b,f]azepin-2-one; Carbamazepine-o-quinone; Citalopram N-oxide; Demethylcitalopram; Didemethylcitalopram; Citalopram propionic acid; Citalopram aldehyde; Morphine-3-glucuronide; 2-n-Propyl-4-pentenoic acid; 4-Hydroxyvalproic acid; 5-Hydroxyvalproic acid; 3-Hydroxyvalproic acid; 3-Oxovalproic acid; 2-n-Propyl-2-pentenoic acid; 2-n-Propyl-3-pentenoic acid; 2-n-Propyl-4-oxopentanoic acid; 2-Propyl-2,4-pentadienoic acid; 2-Propylsuccinic acid; 2-Propylglutaric acid; 2-Ethylidene-1,5-dimethyl-3,3-diphenylpyrrolidine; 2-Ethyl-5-methyl-3,3-diphenyl-1-pyrroline; L-alpha-Acetyl-N-normethadol; L-alpha-Acetyl-N,N-dinormethadol
